EMBL GEMs Thermocrinis albus DSM 14484: Cell Envelope Biosynthesis
Organism: Thermocrinis albus DSM 14484
109 reactions and 28 genes.
The model file names no subsystems; reactions are grouped by the subsystem or pathway that their identifiers have in BiGG, VMH, KEGG or MetaCyc, so a group may be only a fragment of its pathway.

1. 3-oxoacyl-[acyl-carrier-protein] reductase (n-C4:0) (3OAR40), EC 1.1.1.100
   Acetoacetyl-ACP + H+ + NADPH <-> (3R)-3-Hydroxyacyl-[acyl-carrier protein] + NADP+  (cytosol)
   Genes: WP_012991688.1

2. 3-hydroxyacyl-[acyl-carrier-protein] dehydratase (n-C4:0) (3HAD40), EC 4.2.1.58
   (3R)-3-Hydroxyacyl-[acyl-carrier protein] -> But-2-enoyl-[acyl-carrier protein] + H2O  (cytosol)
   Genes: WP_083762877.1

3. Enoyl-[acyl-carrier-protein] reductase (NADH) (n-C4:0) (EAR40x), EC 2.3.1.-
   But-2-enoyl-[acyl-carrier protein] + H+ + NADH -> Butyryl-ACP (n-C4:0ACP) + NAD+  (cytosol)
   Genes: WP_012991579.1

4. 3-oxoacyl-[acyl-carrier-protein] synthase (n-C6:0) (3OAS60), EC 2.3.1.86
   Butyryl-ACP (n-C4:0ACP) + H+ + Malonyl-[acyl-carrier protein] -> 3-Oxohexanoyl-[acyl-carrier protein] + Acyl carrier protein + CO2  (cytosol)
   Genes: WP_012991141.1 or WP_012991939.1

5. 3-oxoacyl-[acyl-carrier-protein] reductase (n-C6:0) (3OAR60), EC 2.3.1.86
   3-Oxohexanoyl-[acyl-carrier protein] + H+ + NADPH <-> (R)-3-Hydroxyhexanoyl-[acyl-carrier protein] + NADP+  (cytosol)
   Genes: WP_012991688.1

6. 3-hydroxyacyl-[acyl-carrier-protein] dehydratase (n-C6:0) (3HAD60), EC 4.2.1.59
   (R)-3-Hydroxyhexanoyl-[acyl-carrier protein] -> H2O + Trans-Hex-2-enoyl-[acyl-carrier protein]  (cytosol)
   Genes: WP_083762877.1

7. Enoyl-[acyl-carrier-protein] reductase (NADH) (n-C6:0) (EAR60x), EC 2.3.1.-
   H+ + NADH + Trans-Hex-2-enoyl-[acyl-carrier protein] -> Hexanoyl-ACP (n-C6:0ACP) + NAD+  (cytosol)
   Genes: WP_012991579.1

8. 3-oxoacyl-[acyl-carrier-protein] synthase (n-C8:0) (3OAS80), EC 2.3.1.86
   H+ + Hexanoyl-ACP (n-C6:0ACP) + Malonyl-[acyl-carrier protein] -> 3-Oxooctanoyl-[acyl-carrier protein] + Acyl carrier protein + CO2  (cytosol)
   Genes: WP_012991141.1 or WP_012991939.1

9. 3-oxoacyl-[acyl-carrier-protein] reductase (n-C8:0) (3OAR80), EC 2.3.1.86
   3-Oxooctanoyl-[acyl-carrier protein] + H+ + NADPH <-> (R)-3-Hydroxyoctanoyl-[acyl-carrier protein] + NADP+  (cytosol)
   Genes: WP_012991688.1

10. 3-hydroxyacyl-[acyl-carrier-protein] dehydratase (n-C8:0) (3HAD80), EC 4.2.1.59
   (R)-3-Hydroxyoctanoyl-[acyl-carrier protein] -> H2O + Trans-Oct-2-enoyl-[acyl-carrier protein]  (cytosol)
   Genes: WP_083762877.1

11. Enoyl-[acyl-carrier-protein] reductase (NADH) (n-C8:0) (EAR80x), EC 2.3.1.-
   H+ + NADH + Trans-Oct-2-enoyl-[acyl-carrier protein] -> NAD+ + Octanoyl-ACP (n-C8:0ACP)  (cytosol)
   Genes: WP_012991579.1

12. 3-oxoacyl-[acyl-carrier-protein] synthase (n-C10:0) (3OAS100), EC 2.3.1.86
   H+ + Malonyl-[acyl-carrier protein] + Octanoyl-ACP (n-C8:0ACP) -> 3-Oxodecanoyl-[acyl-carrier protein] + Acyl carrier protein + CO2  (cytosol)
   Genes: WP_012991141.1 or WP_012991939.1

13. 3-oxoacyl-[acyl-carrier-protein] reductase (n-C10:0) (3OAR100), EC 2.3.1.86
   3-Oxodecanoyl-[acyl-carrier protein] + H+ + NADPH <-> (R)-3-Hydroxydecanoyl-[acyl-carrier protein] + NADP+  (cytosol)
   Genes: WP_012991688.1

14. 3-hydroxyacyl-[acyl-carrier-protein] dehydratase (n-C10:0) (3HAD100), EC 4.2.1.59
   (R)-3-Hydroxydecanoyl-[acyl-carrier protein] -> H2O + Trans-Dec-2-enoyl-[acyl-carrier protein]  (cytosol)
   Genes: WP_083762877.1

15. Enoyl-[acyl-carrier-protein] reductase (NADH) (n-C10:0) (EAR100x), EC 2.3.1.-
   H+ + NADH + Trans-Dec-2-enoyl-[acyl-carrier protein] -> Decanoyl-ACP (n-C10:0ACP) + NAD+  (cytosol)
   Genes: WP_012991579.1

16. 3-oxoacyl-[acyl-carrier-protein] synthase (n-C12:0) (3OAS120), EC 2.3.1.86
   Decanoyl-ACP (n-C10:0ACP) + H+ + Malonyl-[acyl-carrier protein] -> 3-Oxododecanoyl-[acyl-carrier protein] + Acyl carrier protein + CO2  (cytosol)
   Genes: WP_012991141.1 or WP_012991939.1

17. 3-oxoacyl-[acyl-carrier-protein] reductase (n-C12:0) (3OAR120), EC 2.3.1.86
   3-Oxododecanoyl-[acyl-carrier protein] + H+ + NADPH <-> (R)-3-Hydroxydodecanoyl-[acyl-carrier protein] + NADP+  (cytosol)
   Genes: WP_012991688.1

18. 3-hydroxyacyl-[acyl-carrier-protein] dehydratase (n-C12:0) (3HAD120), EC 4.2.1.59
   (R)-3-Hydroxydodecanoyl-[acyl-carrier protein] -> H2O + Trans-Dodec-2-enoyl-[acyl-carrier protein]  (cytosol)
   Genes: WP_083762877.1

19. Enoyl-[acyl-carrier-protein] reductase (NADH) (n-C12:0) (EAR120x), EC 2.3.1.-
   H+ + NADH + Trans-Dodec-2-enoyl-[acyl-carrier protein] -> Dodecanoyl-ACP (n-C12:0ACP) + NAD+  (cytosol)
   Genes: WP_012991579.1

20. 3-oxoacyl-[acyl-carrier-protein] synthase (n-C14:0) (3OAS140), EC 2.3.1.86
   Dodecanoyl-ACP (n-C12:0ACP) + H+ + Malonyl-[acyl-carrier protein] -> 3-Oxotetradecanoyl-[acyl-carrier protein] + Acyl carrier protein + CO2  (cytosol)
   Genes: WP_012991141.1 or WP_012991939.1

21. 3-oxoacyl-[acyl-carrier-protein] reductase (n-C14:0) (3OAR140), EC 2.3.1.86
   3-Oxotetradecanoyl-[acyl-carrier protein] + H+ + NADPH <-> (R)-3-Hydroxytetradecanoyl-[acyl-carrier protein] + NADP+  (cytosol)
   Genes: WP_012991688.1

22. 3-hydroxyacyl-[acyl-carrier-protein] dehydratase (n-C14:0) (3HAD140), EC 4.2.1.59
   (R)-3-Hydroxytetradecanoyl-[acyl-carrier protein] -> H2O + Trans-Tetradec-2-enoyl-[acyl-carrier protein]  (cytosol)
   Genes: WP_083762877.1

23. Enoyl-[acyl-carrier-protein] reductase (NADH) (n-C14:0) (EAR140x), EC 2.3.1.-
   H+ + NADH + Trans-Tetradec-2-enoyl-[acyl-carrier protein] -> Myristoyl-ACP (n-C14:0ACP) + NAD+  (cytosol)
   Genes: WP_012991579.1

24. 3-oxoacyl-[acyl-carrier-protein] synthase (n-C16:0) (3OAS160), EC 2.3.1.86
   H+ + Malonyl-[acyl-carrier protein] + Myristoyl-ACP (n-C14:0ACP) -> 3-Oxohexadecanoyl-[acyl-carrier protein] + Acyl carrier protein + CO2  (cytosol)
   Genes: WP_012991141.1 or WP_012991939.1

25. 3-oxoacyl-[acyl-carrier-protein] reductase (n-C16:0) (3OAR160), EC 2.3.1.86
   3-Oxohexadecanoyl-[acyl-carrier protein] + H+ + NADPH <-> R-3-hydroxypalmitoyl-[acyl-carrier protein] + NADP+  (cytosol)
   Genes: WP_012991688.1

26. 3-hydroxyacyl-[acyl-carrier-protein] dehydratase (n-C16:0) (3HAD160), EC 4.2.1.59
   R-3-hydroxypalmitoyl-[acyl-carrier protein] -> H2O + Trans-Hexadec-2-enoyl-[acyl-carrier protein]  (cytosol)
   Genes: WP_083762877.1

27. Enoyl-[acyl-carrier-protein] reductase (NADH) (n-C16:0) (EAR160x), EC 1.3.1.9
   H+ + NADH + Trans-Hexadec-2-enoyl-[acyl-carrier protein] -> NAD+ + Palmitoyl-ACP (n-C16:0ACP)  (cytosol)
   Genes: WP_012991579.1

28. 3-oxoacyl-[acyl-carrier-protein] synthase (n-C18:0) (3OAS180), EC 2.3.1.41
   H+ + Malonyl-[acyl-carrier protein] + Palmitoyl-ACP (n-C16:0ACP) -> 3-Oxooctadecanoyl-[acyl-carrier protein] + Acyl carrier protein + CO2  (cytosol)
   Genes: WP_012991141.1 or WP_012991939.1

29. 3-oxoacyl-[acyl-carrier-protein] reductase (n-C18:0) (3OAR180), EC 1.1.1.100
   3-Oxooctadecanoyl-[acyl-carrier protein] + H+ + NADPH <-> (R)-3-Hydroxyoctadecanoyl-[acyl-carrier protein] + NADP+  (cytosol)
   Genes: WP_012991688.1

30. 3-hydroxyacyl-[acyl-carrier-protein] dehydratase (n-C18:0) (3HAD180), EC 4.2.1.61
   (R)-3-Hydroxyoctadecanoyl-[acyl-carrier protein] -> H2O + Trans-octadec-2-enoyl-[acyl-carrier protein]  (cytosol)
   Genes: WP_083762877.1

31. Enoyl-[acyl-carrier-protein] reductase (NADH) (n-C18:0) (EAR180x), EC 1.3.1.9
   H+ + NADH + Trans-octadec-2-enoyl-[acyl-carrier protein] -> NAD+ + Octadecanoyl-ACP (n-C18:0ACP)  (cytosol)
   Genes: WP_012991579.1

32. Enoyl-[acyl-carrier-protein] reductase (NADPH) (n-C18:0) (EAR180y), EC 1.3.1.10
   H+ + NADPH + Trans-octadec-2-enoyl-[acyl-carrier protein] -> NADP+ + Octadecanoyl-ACP (n-C18:0ACP)  (cytosol)
   Genes: WP_012991579.1

33. Acyl-[acyl-carrier-protein] synthetase (n-C14:0) (AACPS1), EC 6.2.1.20
   Acyl carrier protein + ATP + Tetradecanoate (n-C14:0) -> AMP + Myristoyl-ACP (n-C14:0ACP) + Diphosphate  (cytosol)
   Genes: WP_012991408.1

34. Acyl-[acyl-carrier-protein] synthetase  (n-C14:1) (AACPS2), EC 6.2.1.20
   Acyl carrier protein + ATP + Tetradecenoate (n-C14:1) -> AMP + Diphosphate + Cis-tetradec-7-enoyl-[acyl-carrier protein] (n-C14:1)  (cytosol)
   Genes: WP_012991408.1

35. 3-oxoacyl-[acyl-carrier-protein] synthase (n-C16:1) (3OAS161), EC 2.3.1.41
   H+ + Malonyl-[acyl-carrier protein] + Cis-tetradec-7-enoyl-[acyl-carrier protein] (n-C14:1) -> 3-oxo-cis-palm-9-eoyl-[acyl-carrier protein] + Acyl carrier protein + CO2  (cytosol)
   Genes: WP_012991141.1 or WP_012991939.1

36. 3-oxoacyl-[acyl-carrier-protein] reductase (n-C16:1) (3OAR161), EC 1.1.1.100
   3-oxo-cis-palm-9-eoyl-[acyl-carrier protein] + H+ + NADPH -> (R)-3-hydroxy-cis-palm-9-eoyl-[acyl-carrier protein] + NADP+  (cytosol)
   Genes: WP_012991688.1

37. 3-hydroxyacyl-[acyl-carrier-protein] dehydratase (n-C16:1) (3HAD161), EC 4.2.1.61
   (R)-3-hydroxy-cis-palm-9-eoyl-[acyl-carrier protein] -> H2O + Trans-3-cis-9-palmitoleoyl-[acyl-carrier protein]  (cytosol)
   Genes: WP_083762877.1

38. Enoyl-[acyl-carrier-protein] reductase (NADH) (n-C16:1) (EAR161x), EC 1.3.1.9
   H+ + NADH + Trans-3-cis-9-palmitoleoyl-[acyl-carrier protein] -> Cis-hexadec-9-enoyl-[acyl-carrier protein] (n-C16:1) + NAD+  (cytosol)
   Genes: WP_012991579.1

39. 3-oxoacyl-[acyl-carrier-protein] synthase (n-C18:1) (3OAS181), EC 2.3.1.179
   H+ + Cis-hexadec-9-enoyl-[acyl-carrier protein] (n-C16:1) + Malonyl-[acyl-carrier protein] -> 3-oxo-cis-vacc-11-enoyl-[acyl-carrier protein] + Acyl carrier protein + CO2  (cytosol)
   Genes: WP_012991141.1 or WP_012991939.1

40. 3-oxoacyl-[acyl-carrier-protein] reductase (n-C18:1) (3OAR181), EC 1.1.1.100
   3-oxo-cis-vacc-11-enoyl-[acyl-carrier protein] + H+ + NADPH -> (R)-3-hydroxy-cis-vacc-11-enoyl-[acyl-carrier protein] + NADP+  (cytosol)
   Genes: WP_012991688.1

41. 3-hydroxyacyl-[acyl-carrier-protein] dehydratase (n-C18:1) (3HAD181), EC 4.2.1.61
   (R)-3-hydroxy-cis-vacc-11-enoyl-[acyl-carrier protein] -> H2O + Trans-3-cis-11-vacceoyl-[acyl-carrier protein]  (cytosol)
   Genes: WP_083762877.1

42. Enoyl-[acyl-carrier-protein] reductase (NADH) (n-C18:1) (EAR181x), EC 1.3.1.9
   H+ + NADH + Trans-3-cis-11-vacceoyl-[acyl-carrier protein] -> NAD+ + Cis-octadec-11-enoyl-[acyl-carrier protein] (n-C18:1)  (cytosol)
   Genes: WP_012991579.1

43. Enoyl-[acyl-carrier-protein] reductase (NADPH) (n-C18:1) (EAR181y), EC 1.3.1.10
   H+ + NADPH + Trans-3-cis-11-vacceoyl-[acyl-carrier protein] -> NADP+ + Cis-octadec-11-enoyl-[acyl-carrier protein] (n-C18:1)  (cytosol)
   Genes: WP_012991579.1

44. Acyl-[acyl-carrier-protein] synthetase  (n-C16:0) (AACPS3), EC 6.2.1.20
   Acyl carrier protein + ATP + Hexadecanoate (n-C16:0) -> AMP + Palmitoyl-ACP (n-C16:0ACP) + Diphosphate  (cytosol)
   Genes: WP_012991408.1

45. Acyl-[acyl-carrier-protein] synthetase  (n-C16:1) (AACPS4)
   Acyl carrier protein + ATP + Hexadecenoate (n-C16:1) -> AMP + Cis-hexadec-9-enoyl-[acyl-carrier protein] (n-C16:1) + Diphosphate  (cytosol)
   Genes: WP_012991408.1

46. Acyl-[acyl-carrier-protein] synthetase  (n-C18:1) (AACPS5)
   Acyl carrier protein + ATP + Octadecenoate (n-C18:1) -> AMP + Cis-octadec-11-enoyl-[acyl-carrier protein] (n-C18:1) + Diphosphate  (cytosol)
   Genes: WP_012991408.1

47. Acyl-[acyl-carrier-protein] synthetase  (n-C18:0) (AACPS6), EC 6.2.1.20
   Acyl carrier protein + ATP + Octadecanoate (n-C18:0) -> AMP + Octadecanoyl-ACP (n-C18:0ACP) + Diphosphate  (cytosol)
   Genes: WP_012991408.1

48. Acyl-[acyl-carrier-protein] synthetase  (n-C12:0) (AACPS7), EC 6.2.1.
   Acyl carrier protein + ATP + Dodecanoate (n-C12:0) -> AMP + Dodecanoyl-ACP (n-C12:0ACP) + Diphosphate  (cytosol)
   Genes: WP_012991408.1

49. Acyl-[acyl-carrier-protein] synthetase  (n-C10:0) (AACPS8), EC 6.2.1.20
   Acyl carrier protein + ATP + Decanoate (n-C10:0) -> AMP + Decanoyl-ACP (n-C10:0ACP) + Diphosphate  (cytosol)
   Genes: WP_012991408.1

50. Fatty-acyl-ACP hydrolase (FA100ACPHi), EC 3.1.2.21
   Decanoyl-ACP (n-C10:0ACP) + H2O -> Acyl carrier protein + Decanoate (n-C10:0) + H+  (cytosol)

51. Acyl-[acyl-carrier-protein] synthetase  (n-C8:0) (AACPS9), EC 6.2.1.
   Acyl carrier protein + ATP + Octanoate (n-C8:0) -> AMP + Octanoyl-ACP (n-C8:0ACP) + Diphosphate  (cytosol)
   Genes: WP_012991408.1

52. Fatty-acyl-ACP hydrolase (FA80ACPHi), EC 3.1.2.21
   H2O + Octanoyl-ACP (n-C8:0ACP) -> Acyl carrier protein + H+ + Octanoate (n-C8:0)  (cytosol)

53. Enoyl-[acyl-carrier-protein] reductase (NADPH) (n-C16:1) (EAR161y), EC 1.3.1.10
   H+ + NADPH + Trans-3-cis-9-palmitoleoyl-[acyl-carrier protein] -> Cis-hexadec-9-enoyl-[acyl-carrier protein] (n-C16:1) + NADP+  (cytosol)
   Genes: WP_012991579.1

54. Enoyl-[acyl-carrier-protein] reductase (NADPH) (n-C16:0) (EAR160y), EC 1.3.1.10
   H+ + NADPH + Trans-Hexadec-2-enoyl-[acyl-carrier protein] -> NADP+ + Palmitoyl-ACP (n-C16:0ACP)  (cytosol)
   Genes: WP_012991579.1

55. Enoyl-[acyl-carrier-protein] reductase (NADPH) (n-C14:0) (EAR140y), EC 2.3.1.86
   H+ + NADPH + Trans-Tetradec-2-enoyl-[acyl-carrier protein] -> Myristoyl-ACP (n-C14:0ACP) + NADP+  (cytosol)
   Genes: WP_012991579.1

56. Enoyl-[acyl-carrier-protein] reductase (NADPH) (n-C12:0) (EAR120y), EC 2.3.1.86
   H+ + NADPH + Trans-Dodec-2-enoyl-[acyl-carrier protein] -> Dodecanoyl-ACP (n-C12:0ACP) + NADP+  (cytosol)
   Genes: WP_012991579.1

57. Enoyl-[acyl-carrier-protein] reductase (NADPH) (n-C10:0) (EAR100y), EC 2.3.1.86
   H+ + NADPH + Trans-Dec-2-enoyl-[acyl-carrier protein] -> Decanoyl-ACP (n-C10:0ACP) + NADP+  (cytosol)
   Genes: WP_012991579.1

58. Trans-2-decenoyl-ACP isomerase (T2DECAI)
   Trans-Dec-2-enoyl-[acyl-carrier protein] <-> Cis-dec-3-enoyl-[acyl-carrier protein] (n-C10:1)  (cytosol)
   Genes: WP_083762877.1

59. 3-oxoacyl-[acyl-carrier-protein] synthase (n-C12:1) (3OAS121), EC 2.3.1.41
   Cis-dec-3-enoyl-[acyl-carrier protein] (n-C10:1) + H+ + Malonyl-[acyl-carrier protein] -> 3-oxo-cis-dodec-5-enoyl-[acyl-carrier protein] + Acyl carrier protein + CO2  (cytosol)
   Genes: WP_012991141.1 or WP_012991939.1

60. 3-oxoacyl-[acyl-carrier-protein] reductase (n-C12:1) (3OAR121), EC 1.1.1.100
   3-oxo-cis-dodec-5-enoyl-[acyl-carrier protein] + H+ + NADPH -> (R)-3-hydroxy-cis-dodec-5-enoyl-[acyl-carrier protein] + NADP+  (cytosol)
   Genes: WP_012991688.1

61. 3-hydroxyacyl-[acyl-carrier-protein] dehydratase (n-C12:1) (3HAD121), EC 4.2.1.61
   (R)-3-hydroxy-cis-dodec-5-enoyl-[acyl-carrier protein] -> H2O + Trans-3-cis-5-dodecenoyl-[acyl-carrier protein]  (cytosol)
   Genes: WP_083762877.1

62. Enoyl-[acyl-carrier-protein] reductase (NADH) (n-C12:1) (EAR121x), EC 1.3.1.9
   H+ + NADH + Trans-3-cis-5-dodecenoyl-[acyl-carrier protein] -> Cis-dodec-5-enoyl-[acyl-carrier protein] (n-C12:1) + NAD+  (cytosol)
   Genes: WP_012991579.1

63. 3-oxoacyl-[acyl-carrier-protein] synthase (n-C14:1) (3OAS141), EC 2.3.1.41
   Cis-dodec-5-enoyl-[acyl-carrier protein] (n-C12:1) + H+ + Malonyl-[acyl-carrier protein] -> 3-oxo-cis-myristol-7-eoyl-[acyl-carrier protein] + Acyl carrier protein + CO2  (cytosol)
   Genes: WP_012991141.1 or WP_012991939.1

64. 3-oxoacyl-[acyl-carrier-protein] reductase (n-C14:1) (3OAR141), EC 1.1.1.100
   3-oxo-cis-myristol-7-eoyl-[acyl-carrier protein] + H+ + NADPH -> (R)-3-hydroxy-cis-myristol-7-eoyl-[acyl-carrier protein] + NADP+  (cytosol)
   Genes: WP_012991688.1

65. 3-hydroxyacyl-[acyl-carrier-protein] dehydratase (n-C14:1) (3HAD141), EC 4.2.1.61
   (R)-3-hydroxy-cis-myristol-7-eoyl-[acyl-carrier protein] -> H2O + Trans-3-cis-7-myristoleoyl-[acyl-carrier protein]  (cytosol)
   Genes: WP_083762877.1

66. Enoyl-[acyl-carrier-protein] reductase (NADH) (n-C14:1) (EAR141x), EC 1.3.1.9
   H+ + NADH + Trans-3-cis-7-myristoleoyl-[acyl-carrier protein] -> NAD+ + Cis-tetradec-7-enoyl-[acyl-carrier protein] (n-C14:1)  (cytosol)
   Genes: WP_012991579.1

67. Enoyl-[acyl-carrier-protein] reductase (NADPH) (n-C14:1) (EAR141y), EC 1.3.1.10
   H+ + NADPH + Trans-3-cis-7-myristoleoyl-[acyl-carrier protein] -> NADP+ + Cis-tetradec-7-enoyl-[acyl-carrier protein] (n-C14:1)  (cytosol)
   Genes: WP_012991579.1

68. Enoyl-[acyl-carrier-protein] reductase (NADPH) (n-C12:1) (EAR121y), EC 1.3.1.10
   H+ + NADPH + Trans-3-cis-5-dodecenoyl-[acyl-carrier protein] -> Cis-dodec-5-enoyl-[acyl-carrier protein] (n-C12:1) + NADP+  (cytosol)
   Genes: WP_012991579.1

69. Enoyl-[acyl-carrier-protein] reductase (NADPH) (n-C8:0) (EAR80y), EC 2.3.1.86
   H+ + NADPH + Trans-Oct-2-enoyl-[acyl-carrier protein] -> NADP+ + Octanoyl-ACP (n-C8:0ACP)  (cytosol)
   Genes: WP_012991579.1

70. Enoyl-[acyl-carrier-protein] reductase (NADPH) (n-C6:0) (EAR60y), EC 2.3.1.86
   H+ + NADPH + Trans-Hex-2-enoyl-[acyl-carrier protein] -> Hexanoyl-ACP (n-C6:0ACP) + NADP+  (cytosol)
   Genes: WP_012991579.1

71. Enoyl-[acyl-carrier-protein] reductase (NADPH) (n-C4:0) (EAR40y), EC 2.3.1.86
   But-2-enoyl-[acyl-carrier protein] + H+ + NADPH -> Butyryl-ACP (n-C4:0ACP) + NADP+  (cytosol)
   Genes: WP_012991579.1

72. D-alanine-D-alanine ligase (reversible) (ALAALAr), EC 6.3.2.4
   2 D-Alanine + ATP <-> ADP + D-Alanyl-D-alanine + H+ + Phosphate  (cytosol)
   Genes: WP_012991429.1

73. UDP-N-acetylmuramoyl-L-alanyl-D-glutamyl-meso-2,6-diaminopimeloyl-D-alanyl-D-alanine synthetase (UGMDDS), EC 6.3.2.10
   D-Alanyl-D-alanine + ATP + UDP-N-acetylmuramoyl-L-alanyl-D-gamma-glutamyl-meso-2,6-diaminopimelate -> ADP + H+ + Phosphate + UDP-N-acetylmuramoyl-L-alanyl-D-glutamyl-meso-2,6-diaminopimeloyl-D-alanyl-D-alanine  (cytosol)
   Genes: WP_012991317.1

74. Phospho-N-acetylmuramoyl-pentapeptide-transferase (meso-2,6-diaminopimelate) (PAPPT3), EC 2.7.8.13
   Undecaprenyl phosphate + UDP-N-acetylmuramoyl-L-alanyl-D-glutamyl-meso-2,6-diaminopimeloyl-D-alanyl-D-alanine -> Undecaprenyl-diphospho-N-acetylmuramoyl-L-alanyl-D-glutamyl-meso-2,6-diaminopimeloyl-D-alanyl-D-alanine + UMP  (cytosol)
   Genes: WP_012991909.1

75. UDP-N-acetylglucosamine-N-acetylmuramyl-(pentapeptide)pyrophosphoryl-undecaprenol N-acetylglucosamine transferase (UAGPT3), EC 2.4.1.227
   UDP-N-acetyl-D-glucosamine + Undecaprenyl-diphospho-N-acetylmuramoyl-L-alanyl-D-glutamyl-meso-2,6-diaminopimeloyl-D-alanyl-D-alanine -> H+ + Undecaprenyl-diphospho-N-acetylmuramoyl-(N-acetylglucosamine)-L-ala-D-glu-meso-2,6-diaminopimeloyl-D-ala-D-ala + UDP  (cytosol)
   Genes: WP_012992242.1

76. Fatty-acid-CoA thioesterase (octadecenoate) (FACOAE181)
   H2O + Octadecenoyl-CoA (n-C18:1CoA) -> CoA + H+ + Octadecenoate (n-C18:1)  (cytosol)

77. Fatty-acid-CoA ligase (dodecanoate transport via vectoral Co-A coupling) (FACOAL120t2pp)
   ATP [cytosol] + CoA [cytosol] + Dodecanoate (n-C12:0) [periplasm] + H+ [periplasm] -> AMP [cytosol] + Dodecanoyl-CoA (n-C12:0CoA) [cytosol] + H+ [cytosol] + Diphosphate [cytosol]

78. Fatty-acid-CoA ligase (tetradecanoate transport via vectoral Co-A coupling) (FACOAL140t2pp)
   ATP [cytosol] + CoA [cytosol] + H+ [periplasm] + Tetradecanoate (n-C14:0) [periplasm] -> AMP [cytosol] + H+ [cytosol] + Diphosphate [cytosol] + Tetradecanoyl-CoA (n-C14:0CoA) [cytosol]

79. Fatty-acid-CoA ligase (tetradecenoate transport via vectoral Co-A coupling) (FACOAL141t2pp)
   ATP [cytosol] + CoA [cytosol] + H+ [periplasm] + Tetradecenoate (n-C14:1) [periplasm] -> AMP [cytosol] + H+ [cytosol] + Diphosphate [cytosol] + Tetradecenoyl-CoA (n-C14:1CoA) [cytosol]

80. Fatty-acid-CoA thioesterase (tetradecenoate) (FACOAE141)
   H2O + Tetradecenoyl-CoA (n-C14:1CoA) -> CoA + H+ + Tetradecenoate (n-C14:1)  (cytosol)

81. Fatty-acid-CoA ligase (hexadecanoate transport via vectoral Co-A coupling) (FACOAL160t2pp)
   ATP [cytosol] + CoA [cytosol] + H+ [periplasm] + Hexadecanoate (n-C16:0) [periplasm] -> AMP [cytosol] + H+ [cytosol] + Palmitoyl-CoA (n-C16:0CoA) [cytosol] + Diphosphate [cytosol]

82. Fatty-acid-CoA ligase (hexadecenoate transport via vectoral Co-A coupling) (FACOAL161t2pp)
   ATP [cytosol] + CoA [cytosol] + H+ [periplasm] + Hexadecenoate (n-C16:1) [periplasm] -> AMP [cytosol] + H+ [cytosol] + Hexadecenoyl-CoA (n-C16:1CoA) [cytosol] + Diphosphate [cytosol]

83. Fatty-acid-CoA thioesterase (hexadecenoate) (FACOAE161)
   H2O + Hexadecenoyl-CoA (n-C16:1CoA) -> CoA + H+ + Hexadecenoate (n-C16:1)  (cytosol)

84. Fatty-acid-CoA ligase (octadecanoate transport via vectoral Co-A coupling) (FACOAL180t2pp)
   ATP [cytosol] + CoA [cytosol] + H+ [periplasm] + Octadecanoate (n-C18:0) [periplasm] -> AMP [cytosol] + H+ [cytosol] + Diphosphate [cytosol] + Stearoyl-CoA (n-C18:0CoA) [cytosol]

85. Glucosamine-1-phosphate N-acetyltransferase (G1PACT), EC 2.3.1.157
   Acetyl-CoA + D-Glucosamine 1-phosphate -> N-Acetyl-D-glucosamine 1-phosphate + CoA + H+  (cytosol)
   Genes: WP_012992420.1

86. UDP-N-acetylglucosamine diphosphorylase (UAGDP), EC 2.7.7.23
   N-Acetyl-D-glucosamine 1-phosphate + H+ + UTP -> Diphosphate + UDP-N-acetyl-D-glucosamine  (cytosol)
   Genes: WP_012992420.1

87. UDP-N-acetylglucosamine 1-carboxyvinyltransferase (UAGCVT), EC 2.5.1.7
   Phosphoenolpyruvate + UDP-N-acetyl-D-glucosamine -> Phosphate + UDP-N-acetyl-3-O-(1-carboxyvinyl)-D-glucosamine  (cytosol)
   Genes: WP_012992399.1

88. UDP-N-acetylenolpyruvoylglucosamine reductase (UAPGR), EC 1.3.1.98
   H+ + NADPH + UDP-N-acetyl-3-O-(1-carboxyvinyl)-D-glucosamine -> NADP+ + UDP-N-acetylmuramate  (cytosol)
   Genes: WP_012991430.1

89. UDP-N-acetylmuramoyl-L-alanine synthetase (UAMAS), EC 6.3.2.8
   L-Alanine + ATP + UDP-N-acetylmuramate -> ADP + H+ + Phosphate + UDP-N-acetylmuramoyl-L-alanine  (cytosol)
   Genes: WP_012992545.1

90. UDP-N-acetylmuramoyl-L-alanyl-D-glutamate synthetase (UAMAGS), EC 6.3.2.9
   ATP + D-Glutamate + UDP-N-acetylmuramoyl-L-alanine -> ADP + H+ + Phosphate + UDP-N-acetylmuramoyl-L-alanyl-D-glutamate  (cytosol)
   Genes: WP_012992309.1

91. UDP-N-acetylmuramoyl-L-alanyl-D-glutamyl-meso-2,6-diaminopimelate synthetase (UAAGDS), EC 6.3.2.13
   Meso-2,6-Diaminoheptanedioate + ATP + UDP-N-acetylmuramoyl-L-alanyl-D-glutamate -> ADP + H+ + Phosphate + UDP-N-acetylmuramoyl-L-alanyl-D-gamma-glutamyl-meso-2,6-diaminopimelate  (cytosol)
   Genes: WP_012991119.1

92. Alpha-D-glucose cytidylyltransferase (G1PCTYT), EC 2.7.7.33
   CTP + D-Glucose 1-phosphate + H+ <-> Diphosphate + CDP-glucose  (cytosol)

93. CDP glucose 4 6 dehydratase (CDPGLC46DH), EC 4.2.1.45
   CDP-glucose -> H2O + CDP-4-dehydro-6-deoxy-D-glucose  (cytosol)

94. CDP 4 dehydro 6 deoxyglucose reductase (CDP4D6DGLCRx)
   H+ + NADH + CDP-4-dehydro-6-deoxy-D-glucose -> H2O + NAD+ + CDP-4-dehydro-3-6-dideoxy-D-glucose  (cytosol)

95. CDP abequose synthase (CDPABEQS)
   H+ + NADH + CDP-4-dehydro-3-6-dideoxy-D-glucose -> NAD+ + CDP-abequose  (cytosol)

96. Glucose-1-phosphate thymidylyltransferase (G1PTT), EC 2.7.7.24
   DTTP + D-Glucose 1-phosphate + H+ -> DTDPglucose + Diphosphate  (cytosol)
   Genes: WP_012992500.1

97. DTDPglucose 4,6-dehydratase (TDPGDH), EC 4.2.1.46
   DTDPglucose -> DTDP-4-dehydro-6-deoxy-D-glucose + H2O  (cytosol)
   Genes: WP_012992498.1

98. DTDP-4-dehydrorhamnose 3,5-epimerase (TDPDRE), EC 5.1.3.13
   DTDP-4-dehydro-6-deoxy-D-glucose -> DTDP-4-dehydro-6-deoxy-L-mannose  (cytosol)
   Genes: WP_012992499.1

99. DTDP-4-dehydrorhamnose reductase (TDPDRR), EC 1.1.1.133
   DTDP-4-dehydro-6-deoxy-L-mannose + H+ + NADPH -> DTDP-L-rhamnose + NADP+  (cytosol)
   Genes: WP_012992497.1

100. UTP-glucose-1-phosphate uridylyltransferase (irreversible) (GALUi), EC 2.7.7.9
   D-Glucose 1-phosphate + H+ + UTP -> Diphosphate + UDPglucose  (cytosol)
   Genes: WP_012991518.1

101. UDPglucose 6-dehydrogenase (UDPGD), EC 1.1.1.22
   H2O + 2 NAD+ + UDPglucose -> 3 H+ + 2 NADH + UDP-D-glucuronate  (cytosol)
   Genes: WP_012992281.1

102. Glutamine-fructose-6-phosphate transaminase (GF6PTA), EC 2.6.1.16
   D-Fructose 6-phosphate + L-Glutamine -> D-Glucosamine 6-phosphate + L-Glutamate  (cytosol)
   Genes: WP_012991200.1

103. Phosphoglucosamine mutase (PGAMT), EC 5.4.2.10
   D-Glucosamine 1-phosphate <-> D-Glucosamine 6-phosphate  (cytosol)

104. Glutamate racemase (GLUR), EC 5.1.1.3
   D-Glutamate <-> L-Glutamate  (cytosol)
   Genes: WP_012992369.1

105. Mannose-1-phosphate guanylyltransferase (GDP) (MAN1PT2), EC 2.7.7.22
   GDP + H+ + D-Mannose 1-phosphate -> GDP-D-mannose + Phosphate  (cytosol)
   Genes: WP_012991892.1

106. Myo-inositol 1-phosphatase (MI1PP), EC 3.1.3.25
   H2O + 1D-myo-Inositol 1-phosphate -> Myo-Inositol + Phosphate  (cytosol)
   Genes: WP_041434225.1

107. O-antigen Acetyl-Transferase (OACT)
   Acetyl-CoA + Undecaprenyl diphosphate galactose-rhamnose-mannose-abequose -> CoA + Undecaprenyl diphosphate galactose-rhamnose-mannose-abequose-acetyl  (cytosol)

108. Undecaprenyl-diphosphatase (UDCPDP)
   H2O + Undecaprenyl diphosphate -> H+ + Phosphate + Undecaprenyl phosphate  (cytosol)
   Genes: WP_012992024.1

109. Undecaprenyl phosphate 4-amino-4-deoxy L-arabinose synthase (UPLA4NT)
   Undecaprenyl phosphate + Uridine 5''-diphospho-{beta}-4-deoxy-4-amino-L-arabinose -> Undecaprenyl phosphate-4-amino-4-deoxy-L-arabinose + UDP  (cytosol)
   Genes: WP_012992275.1

Genes: WP_083762877.1, WP_012991688.1, WP_012991141.1, WP_012991939.1, WP_012991408.1, WP_012991429.1, WP_012991579.1, WP_012992420.1, WP_012992500.1, WP_012991518.1, WP_012991200.1, WP_012992369.1, WP_012991892.1, WP_041434225.1, WP_012991909.1, WP_012992499.1, WP_012992497.1, WP_012992498.1, WP_012991119.1, WP_012992399.1, WP_012992242.1, WP_012992309.1, WP_012992545.1, WP_012991430.1, WP_012992024.1, WP_012992281.1, WP_012991317.1, WP_012992275.1